Organism: Rhizophagus irregularis. Proteins placed by automatic annotation (unreviewed entries).

Member: adenylyl-sulfate kinase (EC 2.7.1.25). Genes: RhiirA4_518094 (A0A2I1GGW7)
  adenosine 5'-phosphosulfate + ATP = 3'-phosphoadenylyl sulfate + ADP + H(+) [RHEA:24152]

Pathway: sulfate assimilation (sulfur metabolism) in Rhizophagus irregularis.
